Pentose phosphate pathway - Humibacter sp. BT305
KEGG pathway hum00030
Organism: Humibacter sp. BT305 (Prokaryotes > Bacteria > Actinomycetota > Humibacter)
The steps and any description are KEGG's general ones. This genome's genes are matched to them by orthology.
Class: Metabolism > Carbohydrate metabolism

The pentose phosphate pathway is a process of glucose turnover that produces NADPH as reducing equivalents and pentoses as essential parts of nucleotides. There are two different phases in the pathway. One is irreversible oxidative phase in which glucose-6P is converted to ribulose-5P by oxidative decarboxylation, and NADPH is generated. The other is reversible non-oxidative phase in which phosphorylated sugars are interconverted to generate xylulose-5P, ribulose-5P, and ribose-5P. Phosphoribosyl pyrophosphate (PRPP) formed from ribose-5P is an activated compound used in the biosynthesis of histidine and purine/pyrimidine nucleotides. This pathway map also shows the Entner-Doudoroff pathway where 6-P-gluconate is dehydrated and then cleaved into pyruvate and glyceraldehyde-3P.

## Pentose phosphate pathway (Pentose phosphate cycle) (module M00004, complete in this genome)
1) beta-D-Glucose 6-phosphate => D-Glucono-1,5-lactone 6-phosphate. beta-D-Glucose 6-phosphate + NADP+ <=> D-Glucono-1,5-lactone 6-phosphate + NADPH + H+ (R02736, EC 1.1.1.363, 1.1.1.49). Catalysed by glucose-6-phosphate 1-dehydrogenase: DVJ78_11810, DVJ78_08425. Alternatively: beta-D-Glucose 6-phosphate + NAD+ <=> D-Glucono-1,5-lactone 6-phosphate + NADH + H+ (R10907, EC 1.1.1.363). Catalysed by glucose-6-phosphate 1-dehydrogenase: DVJ78_11810, DVJ78_08425.
2) D-Glucono-1,5-lactone 6-phosphate => 6-Phospho-D-gluconate. D-Glucono-1,5-lactone 6-phosphate + H2O <=> 6-Phospho-D-gluconate (R02035, EC 3.1.1.31). Catalysed by 6-phosphogluconolactonase: pgl (DVJ78_11800).
3) 6-Phospho-D-gluconate => D-Ribulose 5-phosphate. 6-Phospho-D-gluconate + NADP+ <=> D-Ribulose 5-phosphate + CO2 + NADPH + H+ (R01528, EC 1.1.1.44). Catalysed by 6-phosphogluconate dehydrogenase: DVJ78_09325, gnd (DVJ78_02500). Alternatively: 6-Phospho-D-gluconate + NAD+ <=> D-Ribulose 5-phosphate + CO2 + NADH + H+ (R10221, EC 1.1.1.343). Catalysed by 6-phosphogluconate dehydrogenase: DVJ78_09325, gnd.
4) D-Ribulose 5-phosphate <=> D-Xylulose 5-phosphate (R01529, EC 5.1.3.1). Catalysed by ribulose-phosphate 3-epimerase: rpe (DVJ78_11560).
5) From the product of step 3: D-Ribulose 5-phosphate <=> D-Ribose 5-phosphate. D-Ribose 5-phosphate <=> D-Ribulose 5-phosphate (R01056, EC 5.3.1.6). Catalysed by ribose 5-phosphate isomerase B: DVJ78_14410.
6) D-Ribose 5-phosphate + D-Xylulose 5-phosphate <=> Sedoheptulose 7-phosphate + D-Glyceraldehyde 3-phosphate. Sedoheptulose 7-phosphate + D-Glyceraldehyde 3-phosphate <=> D-Ribose 5-phosphate + D-Xylulose 5-phosphate (R01641, EC 2.2.1.1). Catalysed by transketolase: DVJ78_01885, DVJ78_01890, DVJ78_11825.
7) Sedoheptulose 7-phosphate + D-Glyceraldehyde 3-phosphate <=> D-Erythrose 4-phosphate + D-Fructose 6-phosphate (R08575, EC 2.2.1.2). Catalysed by transaldolase: tal (DVJ78_11820).
8) D-Erythrose 4-phosphate + D-Xylulose 5-phosphate <=> D-Fructose 6-phosphate + D-Glyceraldehyde 3-phosphate. D-Fructose 6-phosphate + D-Glyceraldehyde 3-phosphate <=> D-Erythrose 4-phosphate + D-Xylulose 5-phosphate (R01067, EC 2.2.1.1). Catalysed by transketolase: DVJ78_01885, DVJ78_01890, DVJ78_11825.
9) D-Fructose 6-phosphate <=> alpha-D-Glucose 6-phosphate. alpha-D-Glucose 6-phosphate <=> D-Fructose 6-phosphate (R13199, EC 5.3.1.9). Catalysed by glucose-6-phosphate isomerase: DVJ78_11815; glucose-6-phosphate isomerase, archaeal: DVJ78_01925.
10) alpha-D-Glucose 6-phosphate <=> beta-D-Glucose 6-phosphate (R02739, EC 5.3.1.9). Catalysed by glucose-6-phosphate isomerase: DVJ78_11815; glucose-6-phosphate isomerase, archaeal: DVJ78_01925.

## Formaldehyde assimilation, ribulose monophosphate pathway (module M00345, partly present)
1) D-Ribulose 5-phosphate + Formaldehyde <=> D-arabino-Hex-3-ulose 6-phosphate. Reaction R05338. No gene is listed for this step.
2) D-arabino-Hex-3-ulose 6-phosphate <=> D-Fructose 6-phosphate. Reaction R05339. No gene is listed for this step.
3) D-Fructose 6-phosphate => D-Fructose 1,6-bisphosphate. ATP + D-Fructose 6-phosphate <=> ADP + D-Fructose 1,6-bisphosphate (R00756, EC 2.7.1.11). Catalysed by ATP-dependent phosphofructokinase / diphosphate-dependent phosphofructokinase: DVJ78_11725.
4) D-Fructose 1,6-bisphosphate <=> D-Glyceraldehyde 3-phosphate. D-Fructose 1,6-bisphosphate <=> Glycerone phosphate + D-Glyceraldehyde 3-phosphate (R01068, EC 4.1.2.13). Catalysed by fructose-bisphosphate aldolase, class I: DVJ78_02195; fructose-bisphosphate aldolase, class II: DVJ78_09720.

## Further reactions
  2-Dehydro-3-deoxy-6-phospho-D-gluconate <=> D-Glyceraldehyde 3-phosphate + Pyruvate (R05605, EC 4.1.2.14). Catalysed by 2-dehydro-3-deoxyphosphogluconate aldolase / (4S)-4-hydroxy-2-oxoglutarate aldolase: eda (DVJ78_01950), DVJ78_00480, DVJ78_00680.
  D-Ribose 5-phosphate <=> 5-Phospho-alpha-D-ribose 1-diphosphate. ATP + D-Ribose 5-phosphate <=> AMP + 5-Phospho-alpha-D-ribose 1-diphosphate (R01049, EC 2.7.6.1). Catalysed by ribose-phosphate pyrophosphokinase: DVJ78_14905.
  2-Dehydro-3-deoxy-D-gluconate => 2-Dehydro-3-deoxy-6-phospho-D-gluconate. ATP + 2-Dehydro-3-deoxy-D-gluconate <=> ADP + 2-Dehydro-3-deoxy-6-phospho-D-gluconate (R01541, EC 2.7.1.45). Catalysed by 2-dehydro-3-deoxygluconokinase: DVJ78_00685.
  D-Xylulose 5-phosphate => D-Glyceraldehyde 3-phosphate. D-Xylulose 5-phosphate + Orthophosphate <=> Acetyl phosphate + D-Glyceraldehyde 3-phosphate + H2O (R01621, EC 4.1.2.9). Catalysed by xylulose-5-phosphate/fructose-6-phosphate phosphoketolase: DVJ78_05360.
  D-Fructose 6-phosphate <=> D-Fructose 1,6-bisphosphate. Diphosphate + D-Fructose 6-phosphate <=> Orthophosphate + D-Fructose 1,6-bisphosphate (R00764, EC 2.7.1.90). Catalysed by ATP-dependent phosphofructokinase / diphosphate-dependent phosphofructokinase: DVJ78_11725.
  D-Fructose 1,6-bisphosphate => D-Fructose 6-phosphate. D-Fructose 1,6-bisphosphate + H2O <=> D-Fructose 6-phosphate + Orthophosphate (R00762, EC 3.1.3.11). Catalysed by fructose-1,6-bisphosphatase II: glpX (DVJ78_09730).
  alpha-D-Glucose 6-phosphate <=> beta-D-Fructose 6-phosphate (R02740, EC 5.3.1.9). Catalysed by glucose-6-phosphate isomerase: DVJ78_11815; glucose-6-phosphate isomerase, archaeal: DVJ78_01925.
  D-Gluconic acid => 6-Phospho-D-gluconate. ATP + D-Gluconic acid <=> ADP + 6-Phospho-D-gluconate (R01737, EC 2.7.1.12). Catalysed by gluconokinase: DVJ78_00775.
  D-Ribose <=> D-Ribose 5-phosphate. ATP + D-Ribose <=> ADP + D-Ribose 5-phosphate (R01051, EC 2.7.1.15). Catalysed by ribokinase: DVJ78_07670.
  alpha-D-Ribose 1-phosphate <=> D-Ribose 5-phosphate (R01057, EC 5.4.2.2). Catalysed by phosphoglucomutase: DVJ78_00010.
  2-Deoxy-D-ribose 5-phosphate <=> D-Glyceraldehyde 3-phosphate. 2-Deoxy-D-ribose 5-phosphate <=> D-Glyceraldehyde 3-phosphate + Acetaldehyde (R01066, EC 4.1.2.4). Catalysed by deoxyribose-phosphate aldolase: deoC (DVJ78_04690), DVJ78_13880.
  Deoxyribose <=> 2-Deoxy-D-ribose 5-phosphate. 2-Deoxy-D-ribose 5-phosphate + ADP <=> Deoxyribose + ATP (R02750, EC 2.7.1.15). Catalysed by ribokinase: DVJ78_07670.

## Modules complete in this genome
  Pentose phosphate pathway (Pentose phosphate cycle) (M00004)
  PRPP biosynthesis, ribose-5P => PRPP (M00005)
  Pentose phosphate pathway, oxidative phase, glucose-6P => ribulose-5P (M00006)
  Pentose phosphate pathway, non-oxidative phase, fructose-6P => ribose-5P (M00007)
